Dimethylallyl diphosphate biosynthesis in Planococcus rifietoensis

Class: Isoprenoid biosynthesis. Proteins placed by automatic annotation (unreviewed entries).

Sub-pathway: dimethylallyl diphosphate from (2E)-4-hydroxy-3-methylbutenyl diphosphate
Step 1 of 1: 4-hydroxy-3-methylbut-2-enyl diphosphate reductase (EC 1.17.7.4). Genes: ispH (AUC31_02570, A0A0U2J6L6)
  dimethylallyl diphosphate + 2 oxidized [2Fe-2S]-[ferredoxin] + H2O = (2E)-4-hydroxy-3-methylbut-2-enyl diphosphate + 2 reduced [2Fe-2S]-[ferredoxin] + 2 H(+) [RHEA:24825]
  isopentenyl diphosphate + 2 oxidized [2Fe-2S]-[ferredoxin] + H2O = (2E)-4-hydroxy-3-methylbut-2-enyl diphosphate + 2 reduced [2Fe-2S]-[ferredoxin] + 2 H(+) [RHEA:24488]
